Organism: Bacillus mesophilus. Proteins placed by automatic annotation (unreviewed entries).

Sub-pathway: (S)-tetrahydrodipicolinate from L-aspartate
Step 1 of 4: aspartate kinase (EC 2.7.2.4). Genes: dapG (G4D63_00370, A0A6M0Q3Y6), G4D63_08760 (A0A6M0Q673)
  L-aspartate + ATP = 4-phospho-L-aspartate + ADP [RHEA:23776]
Step 2 of 4: aspartate-semialdehyde dehydrogenase (EC 1.2.1.11). Genes: asd (G4D63_00375, A0A6M0Q1J3)
  L-aspartate 4-semialdehyde + phosphate + NADP(+) = 4-phospho-L-aspartate + NADPH + H(+) [RHEA:24284]
Step 3 of 4: 4-hydroxy-tetrahydrodipicolinate synthase (EC 4.3.3.7). Genes: dapA (G4D63_00365, A0A6M0Q347)
  L-aspartate 4-semialdehyde + pyruvate = (2S,4S)-4-hydroxy-2,3,4,5-tetrahydrodipicolinate + H2O + H(+) [RHEA:34171]
Step 4 of 4: 4-hydroxy-tetrahydrodipicolinate reductase (EC 1.17.1.8). Genes: dapB (G4D63_05555, A0A6M0Q4Q0)
  (S)-2,3,4,5-tetrahydrodipicolinate + NADP(+) + H2O = (2S,4S)-4-hydroxy-2,3,4,5-tetrahydrodipicolinate + NADPH + H(+) [RHEA:35331]
  (S)-2,3,4,5-tetrahydrodipicolinate + NAD(+) + H2O = (2S,4S)-4-hydroxy-2,3,4,5-tetrahydrodipicolinate + NADH + H(+) [RHEA:35323]

Sub-pathway: LL-2,6-diaminopimelate from (S)-tetrahydrodipicolinate (acetylase route)
Step 1 of 3: tetrahydrodipicolinate N-acetyltransferase (EC 2.3.1.89). Genes: dapD (G4D63_01570, A0A6M0Q3S8)
  (S)-2,3,4,5-tetrahydrodipicolinate + acetyl-CoA + H2O = L-2-acetamido-6-oxoheptanedioate + CoA [RHEA:13085]
Step 3 of 3: N-acetyldiaminopimelate deacetylase (EC 3.5.1.47). Genes: G4D63_01565 (A0A6M0Q5N3)
  N-acetyl-(2S,6S)-2,6-diaminopimelate + H2O = (2S,6S)-2,6-diaminopimelate + acetate [RHEA:20405]

Sub-pathway: LL-2,6-diaminopimelate from (S)-tetrahydrodipicolinate (succinylase route)
Step 3 of 3: succinyl-diaminopimelate desuccinylase (EC 3.5.1.18). Genes: G4D63_19895 (A0A6M0QCJ9)
  N-succinyl-(2S,6S)-2,6-diaminopimelate + H2O = (2S,6S)-2,6-diaminopimelate + succinate [RHEA:22608]

Sub-pathway: DL-2,6-diaminopimelate from LL-2,6-diaminopimelate
Step 1 of 1: diaminopimelate epimerase (EC 5.1.1.7). Genes: dapF (G4D63_10170, A0A6M0Q8M4)
  (2S,6S)-2,6-diaminopimelate = meso-2,6-diaminopimelate [RHEA:15393]

Sub-pathway: L-lysine from DL-2,6-diaminopimelate
Step 1 of 1: diaminopimelate decarboxylase (EC 4.1.1.20). Genes: lysA (G4D63_06140, A0A6M0Q796)
  meso-2,6-diaminopimelate + H(+) = L-lysine + CO2 [RHEA:15101]

Pathway: L-lysine biosynthesis via DAP pathway (amino-acid biosynthesis) in Bacillus mesophilus.
